Organism: Aegilops tauschii
Source: MapMan bin assignment (PLAZA 5.0)

Genes assigned to this bin (3):
- AET2Gv21031900
- AET2Gv21199400
- AET2Gv21199100

MapMan bin: Polyamine metabolism > polyamine degradation > FAD-dependent polyamine oxidase activities > peroxisomal polyamine oxidase (PAO2/3/4)
Identifier: 8.5.2.2
Parent bin: Polyamine metabolism > polyamine degradation > FAD-dependent polyamine oxidase activities
